Organism: Sediminispirochaeta smaragdinae DSM 11293. Proteins placed by automatic annotation (unreviewed entries).

Sub-pathway: UDP-alpha-D-glucuronate from UDP-alpha-D-glucose
Step 1 of 1: UDP-glucose 6-dehydrogenase (EC 1.1.1.22). Genes: Spirs_4274 (E1RA28)
  UDP-alpha-D-glucose + 2 NAD(+) + H2O = UDP-alpha-D-glucuronate + 2 NADH + 3 H(+) [RHEA:23596]

Pathway: UDP-alpha-D-glucuronate biosynthesis (nucleotide-sugar biosynthesis) in Sediminispirochaeta smaragdinae DSM 11293.
